Betaine biosynthesis via choline pathway in Corynebacterium incognitum

Class: Amine and polyamine biosynthesis. Proteins placed by automatic annotation (unreviewed entries).

Sub-pathway: betaine aldehyde from choline (cytochrome c reductase route)
Step 1 of 1: choline dehydrogenase (EC 1.1.99.1). Genes: betA (H0194_05340, A0A7G7CSG5)
  choline + A = betaine aldehyde + AH2 [RHEA:17433]
